MapMan bin: Amino acid metabolism > degradation > branched-chain amino acid > leucine > hydroxymethylglutaryl-CoA lyase
Species: Chara braunii
Database: MapMan bin assignment (PLAZA 5.0)
Identifier: 4.2.7.5.2
Parent bin: Amino acid metabolism > degradation > branched-chain amino acid > leucine

Genes assigned to this bin (1):
- CBR_g36228
